LPS core biosynthesis in Mucilaginibacter aquatilis

Class: Bacterial outer membrane biogenesis. Proteins placed by automatic annotation (unreviewed entries).

Member: lipid IVA 3-deoxy-D-manno-octulosonic acid transferase (EC 2.4.99.12). Genes: GO816_15985 (A0A6I4IGZ7)
  lipid IVA (E. coli) + CMP-3-deoxy-beta-D-manno-octulosonate = alpha-Kdo-(2->6)-lipid IVA (E. coli) + CMP + H(+) [RHEA:28066]
